Carbohydrate-active enzymes of one genome, by CAZy family (locus or protein name [GenBank protein]).
Glycoside Hydrolases (GH) in 33 proteins; GlycosylTransferases (GT) in 53 proteins; Polysaccharide Lyases (PL) in 1 proteins; Carbohydrate Esterases (CE) in 12 proteins; Auxiliary Activitys (AA) in 2 proteins; Carbohydrate-Binding Modules (CBM) in 15 proteins

GH4
  BAPCR_04153 (LicH) [BBK98107.1]
GH8
  BAPCR_01501 [BBK95485.1]
GH13
  BAPCR_05113 (TreA) [BBK98994.1]
  BAPCR_00032 [BBK94017.1]
  BAPCR_02323 (AmyS) (fragment) [BBK96307.1]
  BAPCR_02985 (Mall_1) [BBK96969.1]
  BAPCR_02324 [BBK96308.1]
  BAPCR_04835 (Mall_2) [BBK98735.1]
GH18
  BAPCR_02611 (ChiD) [BBK96595.1]
  BAPCR_04850 (Chia1_2) (fragment) [BBK98750.1]
  BAPCR_02260 (fragment) [BBK96244.1]
GH18+CBM2
  BAPCR_04849 (Chia1_1) (fragment) [BBK98749.1]
GH18+CE4
  BAPCR_02259 (Pgda_4) (fragment) [BBK96243.1]
GH23
  BAPCR_pXO2-00046 (MepH) (fragment) [BBK99701.1]
  BAPCR_pXO1-00122 (MepS) [BBK99574.1]
  BAPCR_pXO2-00047 (fragment) [BBK99702.1]
  BAPCR_00558 (SlT) [BBK94542.1]
GH25
  BAPCR_04951 [BBK98851.1]
  BAPCR_01627 (LyC) [BBK95611.1]
  BAPCR_02279 (AcM) [BBK96263.1]
GH32
  BAPCR_05255 (ScrB) [BBK99113.1]
GH73
  BAPCR_00665 (Ctc_2) [BBK94649.1]
GH113
  BAPCR_02110 [BBK96094.1]
GH126
  BAPCR_04167 [BBK98121.1]
GH170
  BAPCR_05324 [BBK99182.1]
  BAPCR_05289 [BBK99147.1]
  BAPCR_05295 [BBK99153.1]
GHnc
  BAPCR_00814 [BBK94798.1]
GT1
  BAPCR_00921 (Oled_1) [BBK94905.1]
  BAPCR_01465 (TylcV) (fragment) [BBK95449.1]
  BAPCR_01464 (fragment) [BBK95448.1]
GT2
  BAPCR_00552 (Suns_2) (fragment) [BBK94536.1]
  BAPCR_00546 (fragment) [BBK94530.1]
  BAPCR_01107 [BBK95091.1]
  BAPCR_pXO1-00107 (PgaC) [BBK99559.1]
  BAPCR_00086 (Suns_1) (fragment) [BBK94071.1]
  BAPCR_04374 (Epsh_2) [BBK98328.1]
  BAPCR_01828 (fragment) [BBK95812.1]
  BAPCR_02258 (PgaC) (fragment) [BBK96242.1]
  BAPCR_02263 (Epsh_1) [BBK96247.1]
  BAPCR_00465 (Tuag_1) [BBK94449.1]
  BAPCR_04380 [BBK98334.1]
  BAPCR_00087 (fragment) [BBK94072.1]
  BAPCR_04184 [BBK98138.1]
  BAPCR_00082 (KfoC) [BBK94067.1]
GT2+GT2
  BAPCR_01829 (Gpgs_1) (fragment) [BBK95813.1]
  BAPCR_04972 (Gpgs_3) [BBK98872.1]
  BAPCR_02354 (Tuag_2) [BBK96338.1]
  BAPCR_04968 (ArnC) [BBK98868.1]
  BAPCR_01834 [BBK95818.1]
  BAPCR_01832 (Gpgs_2) [BBK95816.1]
GT4
  BAPCR_00467 (fragment) [BBK94451.1]
  BAPCR_04221 (MshA) [BBK98175.1]
  BAPCR_00409 (Bsha_1) [BBK94393.1]
  BAPCR_03731 (MgtA) [BBK97712.1]
  BAPCR_04366 (Bsha_3) [BBK98320.1]
  BAPCR_00468 (Bsha_2) (fragment) [BBK94452.1]
  BAPCR_00466 (fragment) [BBK94450.1]
  BAPCR_04222 (KanE) [BBK98176.1]
GT4+GT4
  BAPCR_04219 [BBK98173.1]
GT5
  BAPCR_03833 (GlgA) [BBK97814.1]
GT26
  BAPCR_04365 (TagA) [BBK98319.1]
  BAPCR_01686 (TarA) [BBK95670.1]
GT28
  BAPCR_03218 (Murg_2) [BBK97202.1]
  BAPCR_02805 (Murg_1) [BBK96789.1]
  BAPCR_04975 (UgtP) [BBK98875.1]
GT35
  BAPCR_03832 (GlgP) [BBK97813.1]
GT51
  BAPCR_01173 (Pona_2) [BBK95157.1]
  BAPCR_04319 (PbpG) [BBK98273.1]
  BAPCR_05547 (Pbpf_2) [BBK99405.1]
  BAPCR_00328 (Pbpf_1) [BBK94312.1]
  BAPCR_05023 (MrcA) [BBK98905.1]
  BAPCR_00424 (Pona_1) [BBK94408.1]
GT102
  BAPCR_01108 [BBK95092.1]
GT119
  BAPCR_02806 (Ftsw_2) [BBK96790.1]
  BAPCR_03126 (Roda_2) [BBK97110.1]
  BAPCR_00081 (Roda_1) [BBK94066.1]
  BAPCR_02915 (Ftsw_3) [BBK96899.1]
GT121
  BAPCR_00464 (TuaE) [BBK94448.1]
GTnc
  BAPCR_00550 [BBK94534.1]
  BAPCR_02350 (fragment) [BBK96334.1]
PLnc
  BAPCR_04218 (HepC) [BBK98172.1]
CE4
  BAPCR_00819 (Pgda_2) [BBK94803.1]
  BAPCR_04597 (Pgda_5) [BBK98531.1]
  BAPCR_02698 (Pdaa_1) [BBK96682.1]
  BAPCR_00806 (Pgda_1) [BBK94790.1]
  BAPCR_02445 (Pdac_1) [BBK96429.1]
  BAPCR_04148 (Pdac_3) [BBK98102.1]
  BAPCR_01754 (Pgda_3) [BBK95738.1]
  BAPCR_00683 [BBK94667.1]
  BAPCR_04891 (Pdaa_2) [BBK98791.1]
CE9
  BAPCR_03027 (NagA) [BBK97011.1]
CE14
  BAPCR_00408 (Bshb1) [BBK94392.1]
AA10
  BAPCR_01648 (Gbpa_2) [BBK95632.1]
AA10+CBM5
  BAPCR_01616 (Gbpa_1) [BBK95600.1]
CBM34+GH13
  BAPCR_02984 (NplT) [BBK96968.1]
CBM41+CBM48+GH13
  BAPCR_01553 (PulA) [BBK95537.1]
CBM48+GH13
  BAPCR_03836 (GlgB) [BBK97817.1]
CBM50
  BAPCR_03424 (SpoviD) [BBK97407.1]
  BAPCR_03391 (ExsA) [BBK97374.1]
  BAPCR_00353 (Mepm_2) [BBK94337.1]
  BAPCR_00360 (YneA) [BBK94344.1]
CBM50+CBM50
  BAPCR_02649 (YkvT) [BBK96633.1]
CBM50+CBM50+GH18
  BAPCR_02435 (YaaH) [BBK96419.1]
CBM68+CBM48+GH13
  BAPCR_03673 (AmyX) [BBK97654.1]
CBM92
  BAPCR_02075 [BBK96059.1]

This is Bacillus anthracis PCr.